Organism: Zoysia japonica ssp. nagirizaki
Source: MapMan bin assignment (PLAZA 5.0)

Genes assigned to this bin (2):
- Zjn_sc00006.1.g05020.1.sm.mkhc
- Zjn_sc00090.1.g00510.1.sm.mkhc

MapMan bin: Cellular respiration > tricarboxylic acid cycle > 2-oxoglutarate dehydrogenase complex > component E2
Identifier: 2.3.4.2
Parent bin: Cellular respiration > tricarboxylic acid cycle > 2-oxoglutarate dehydrogenase complex
